Organism: Carpinus fangiana
Source: MapMan bin assignment (PLAZA 5.0)

Genes assigned to this bin (3):
- Cfa015427
- Cfa022681
- Cfa024444

MapMan bin: Lipid metabolism > lipid degradation > fatty acid degradation > alternative beta-oxidation > monofunctionial hydroxyacyl-CoA dehydrogenase
Identifier: 5.7.3.3.2
Parent bin: Lipid metabolism > lipid degradation > fatty acid degradation > alternative beta-oxidation
